AGORA2 Enterococcus gallinarum ERR2221347: Peptide metabolism
Organism: Enterococcus gallinarum ERR2221347
18 reactions and 5 genes.

- L-alanyl-L-aspartate + H2O <-> L-alanine + L-aspartate in the cytosol. Hydrolysis of L-alanyl-L-aspartate (EC 3.4.11.23), encoded by (ERR2221347.contigs.RAST.CDS.2508 or ERR2221347.contigs.RAST.CDS.1155) or (ERR2221347.contigs.RAST.CDS.2829 or ERR2221347.contigs.RAST.CDS.1052) or ERR2221347.contigs.RAST.CDS.1878.
- L-alanyl-L-glutamine + H2O <-> L-alanine + L-glutamine in the cytosol. Hydrolysis of L-alanyl-L-glutamine (EC 3.4.11.23), encoded by (ERR2221347.contigs.RAST.CDS.2508 or ERR2221347.contigs.RAST.CDS.1155) or (ERR2221347.contigs.RAST.CDS.2829 or ERR2221347.contigs.RAST.CDS.1052) or ERR2221347.contigs.RAST.CDS.1878.
- L-alanyl-L-glutamate + H2O <-> L-alanine + L-glutamate in the cytosol. Hydrolysis of L-alanyl-L-glutamate (EC 3.4.11.23), encoded by (ERR2221347.contigs.RAST.CDS.1155 or ERR2221347.contigs.RAST.CDS.2508) or (ERR2221347.contigs.RAST.CDS.2829 or ERR2221347.contigs.RAST.CDS.1052) or ERR2221347.contigs.RAST.CDS.1878.
- L-alanylglycine + H2O <-> L-alanine + Glycine in the cytosol. Hydrolysis of L-alanylglycine (EC 3.4.11.23), encoded by (ERR2221347.contigs.RAST.CDS.1155 or ERR2221347.contigs.RAST.CDS.2508) or (ERR2221347.contigs.RAST.CDS.1052 or ERR2221347.contigs.RAST.CDS.2829) or ERR2221347.contigs.RAST.CDS.1878.
- L-alanyl-L-histidine + H2O <-> L-alanine + L-histidine in the cytosol. Hydrolysis of L-alanyl-L-histidine (EC 3.4.11.23), encoded by (ERR2221347.contigs.RAST.CDS.2508 or ERR2221347.contigs.RAST.CDS.1155) or (ERR2221347.contigs.RAST.CDS.1052 or ERR2221347.contigs.RAST.CDS.2829) or ERR2221347.contigs.RAST.CDS.1878.
- L-alanyl-L-leucine + H2O <-> L-alanine + L-leucine in the cytosol. Hydrolysis of L-alanyl-L-leucine (EC 3.4.11.23), encoded by (ERR2221347.contigs.RAST.CDS.1155 or ERR2221347.contigs.RAST.CDS.2508) or (ERR2221347.contigs.RAST.CDS.2829 or ERR2221347.contigs.RAST.CDS.1052) or ERR2221347.contigs.RAST.CDS.1878.
- L-alanyl-L-threonine + H2O <-> L-alanine + L-threonine in the cytosol. Hydrolysis of L-alanyl-L-threonine (EC 3.4.11.23), encoded by (ERR2221347.contigs.RAST.CDS.1155 or ERR2221347.contigs.RAST.CDS.2508) or (ERR2221347.contigs.RAST.CDS.1052 or ERR2221347.contigs.RAST.CDS.2829) or ERR2221347.contigs.RAST.CDS.1878.
- H2O + L-methionyl-L-alanine <-> L-alanine + L-methionine in the cytosol. Hydrolysis of L-methionyl-L-alanine (EC 3.4.11.23), encoded by (ERR2221347.contigs.RAST.CDS.1155 or ERR2221347.contigs.RAST.CDS.2508) or (ERR2221347.contigs.RAST.CDS.1052 or ERR2221347.contigs.RAST.CDS.2829) or ERR2221347.contigs.RAST.CDS.1878.
- Glycyl-L-methionine + H2O <-> Glycine + L-methionine in the cytosol. Hydrolysis of Glycyl-L-methionine (EC 3.4.11.23), encoded by (ERR2221347.contigs.RAST.CDS.2508 or ERR2221347.contigs.RAST.CDS.1155) or (ERR2221347.contigs.RAST.CDS.1052 or ERR2221347.contigs.RAST.CDS.2829) or ERR2221347.contigs.RAST.CDS.1878.
- Glycyl-L-asparagine + H2O <-> L-asparagine + Glycine in the cytosol. Hydrolysis of Glycyl-L-asparagine (EC 3.4.11.23), encoded by (ERR2221347.contigs.RAST.CDS.1155 or ERR2221347.contigs.RAST.CDS.2508) or (ERR2221347.contigs.RAST.CDS.2829 or ERR2221347.contigs.RAST.CDS.1052) or ERR2221347.contigs.RAST.CDS.1878.
- Glycyl-L-aspartate + H2O <-> L-aspartate + Glycine in the cytosol. Hydrolysis of Glycyl-L-aspartate (EC 3.4.11.23), encoded by (ERR2221347.contigs.RAST.CDS.1155 or ERR2221347.contigs.RAST.CDS.2508) or (ERR2221347.contigs.RAST.CDS.2829 or ERR2221347.contigs.RAST.CDS.1052) or ERR2221347.contigs.RAST.CDS.1878.
- Glycyl-L-glutamine + H2O <-> L-glutamine + Glycine in the cytosol. Hydrolysis of Glycyl-L-glutamine (EC 3.4.11.23), encoded by (ERR2221347.contigs.RAST.CDS.2508 or ERR2221347.contigs.RAST.CDS.1155) or (ERR2221347.contigs.RAST.CDS.1052 or ERR2221347.contigs.RAST.CDS.2829) or ERR2221347.contigs.RAST.CDS.1878.
- Glycyl-L-glutamate + H2O <-> L-glutamate + Glycine in the cytosol. Hydrolysis of Glycyl-L-glutamate (EC 3.4.11.23), encoded by (ERR2221347.contigs.RAST.CDS.2508 or ERR2221347.contigs.RAST.CDS.1155) or (ERR2221347.contigs.RAST.CDS.2829 or ERR2221347.contigs.RAST.CDS.1052) or ERR2221347.contigs.RAST.CDS.1878.
- Glycylleucine + H2O <-> Glycine + L-leucine in the cytosol. Hydrolysis of Glycylleucine (EC 3.4.11.2), encoded by (ERR2221347.contigs.RAST.CDS.1155 or ERR2221347.contigs.RAST.CDS.2508) or (ERR2221347.contigs.RAST.CDS.1052 or ERR2221347.contigs.RAST.CDS.2829) or ERR2221347.contigs.RAST.CDS.1878.
- Glycylphenylalanine + H2O <-> Glycine + L-phenylalanine in the cytosol. Hydrolysis of Glycylphenylalanine (EC 3.4.11.2), encoded by (ERR2221347.contigs.RAST.CDS.2508 or ERR2221347.contigs.RAST.CDS.1155) or (ERR2221347.contigs.RAST.CDS.1052 or ERR2221347.contigs.RAST.CDS.2829) or ERR2221347.contigs.RAST.CDS.1878.
- Glycylproline + H2O <-> Glycine + L-proline in the cytosol. Hydrolysis of Prolylglycine (EC 3.4.13.18), encoded by (ERR2221347.contigs.RAST.CDS.2508 or ERR2221347.contigs.RAST.CDS.1155) or (ERR2221347.contigs.RAST.CDS.2829 or ERR2221347.contigs.RAST.CDS.1052) or ERR2221347.contigs.RAST.CDS.1878.
- Glycyl-L-tyrosine + H2O <-> Glycine + L-tyrosine in the cytosol. Hydrolysis of Glycyl-L-tyrosine (EC 3.4.11.23), encoded by (ERR2221347.contigs.RAST.CDS.1155 or ERR2221347.contigs.RAST.CDS.2508) or (ERR2221347.contigs.RAST.CDS.1052 or ERR2221347.contigs.RAST.CDS.2829) or ERR2221347.contigs.RAST.CDS.1878.
- Gly-Cys + H2O -> L-cysteine + Glycine in the cytosol. Gly-Cys aminopeptidase, encoded by (ERR2221347.contigs.RAST.CDS.1155 or ERR2221347.contigs.RAST.CDS.2508) or (ERR2221347.contigs.RAST.CDS.1052 or ERR2221347.contigs.RAST.CDS.2829) or ERR2221347.contigs.RAST.CDS.1878.

Genes: ERR2221347.contigs.RAST.CDS.2508, ERR2221347.contigs.RAST.CDS.1155, ERR2221347.contigs.RAST.CDS.2829, ERR2221347.contigs.RAST.CDS.1052, ERR2221347.contigs.RAST.CDS.1878